One subsystem of EMBL GEMs Kribbia dieselivorans NBRC 106261, a genome-scale metabolic model of Kribbia dieselivorans NBRC 106261: 49 reactions and 32 genes.
The model file names no subsystems; reactions are grouped by the subsystem or pathway that their identifiers have in BiGG, VMH, KEGG or MetaCyc, so a group may be only a fragment of its pathway.

1. 2 Phosphoglycolate transport inout via proton symport
   H+ [extracellular space] + 2-Phosphoglycolate [extracellular space] <-> 2-Phosphoglycolate [cytosol] + H+ [cytosol]

2. ACYSBMNt
   Acetyl-cystine-bimane [cytosol] <-> Acetyl-cystine-bimane [extracellular space]

3. Adenosine transport in via proton symport
   Adenosine [extracellular space] + H+ [extracellular space] -> Adenosine [cytosol] + H+ [cytosol]
   Genes: WP_083541878.1

4. L asparagine reversible transport via proton symport
   L-Asparagine [extracellular space] + H+ [extracellular space] <-> L-Asparagine [cytosol] + H+ [cytosol]

5. BMNt
   Bimane [cytosol] <-> Bimane [extracellular space]

6. Calcium efflux  via ABC system, EC 3.6.3, 3.6.3.8
   ATP [cytosol] + Calcium [cytosol] + H2O [cytosol] -> ADP [cytosol] + H+ [cytosol] + Phosphate [cytosol] + Calcium [extracellular space]
   Genes: WP_068403126.1

7. Cadmium transport out via ABC system, EC 3.6.3.46
   ATP [cytosol] + Cadmium [cytosol] + H2O [cytosol] -> ADP [cytosol] + H+ [cytosol] + Phosphate [cytosol] + Cadmium [extracellular space]
   Genes: WP_068398428.1 or WP_083541879.1

8. Cadminum transport out via antiport
   Cadmium [cytosol] + H+ [extracellular space] + Potassium [extracellular space] -> H+ [cytosol] + Potassium [cytosol] + Cadmium [extracellular space]
   Genes: WP_068401514.1

9. Oligo-cellulose (6) transport via ABC system
   ATP [cytosol] + H2O [cytosol] + Cellulose (n=6 repeating units) [extracellular space] -> ADP [cytosol] + H+ [cytosol] + Phosphate [cytosol] + Cellulose (n=6 repeating units) [cytosol]

10. Citrate transport in via Ni complex
   Citrate [extracellular space] + H+ [extracellular space] + Nickel [extracellular space] -> Citrate [cytosol] + H+ [cytosol] + Nickel [cytosol]

11. Cytosine transport in via proton symport
   Cytosine [extracellular space] + H+ [extracellular space] -> Cytosine [cytosol] + H+ [cytosol]
   Genes: WP_083541878.1

12. Crotonobetaine transport in via ABC system
   ATP [cytosol] + H2O [cytosol] + Crotonobetaine [extracellular space] -> ADP [cytosol] + Crotonobetaine [cytosol] + H+ [cytosol] + Phosphate [cytosol]

13. Diacetyl transport out via proton antiport
   H+ [extracellular space] + Diacetyl [cytosol] -> H+ [cytosol] + Diacetyl [extracellular space]

14. Iron (II) transport via ABC system
   ATP [cytosol] + H2O [cytosol] + Fe2+ [extracellular space] -> ADP [cytosol] + Fe2+ [cytosol] + H+ [cytosol] + Phosphate [cytosol]
   Genes: WP_068400779.1

15. Ferric iron uptake, plasma membrane
   Fe3+ [extracellular space] -> Fe3+ [cytosol]
   Genes: WP_068396412.1

16. Folate transport via proton simport
   H+ [extracellular space] + Folate [extracellular space] <-> H+ [cytosol] + Folate [cytosol]

17. D-galacturonate transport via proton symport, reversible
   D-Galacturonate [extracellular space] + H+ [extracellular space] <-> D-Galacturonate [cytosol] + H+ [cytosol]
   Genes: WP_068398213.1

18. D-glucuronate transport via proton symport, reversible
   D-Glucuronate [extracellular space] + H+ [extracellular space] <-> D-Glucuronate [cytosol] + H+ [cytosol]
   Genes: WP_068398213.1

19. Glucan transport via ATP transporter
   ATP [cytosol] + H2O [cytosol] + Beta-1,3/1,4-glucan (Barley, n=6, Glc beta1->3,4 Glc) [extracellular space] -> ADP [cytosol] + H+ [cytosol] + Phosphate [cytosol] + Beta-1,3/1,4-glucan (Barley, n=6, Glc beta1->3,4 Glc) [cytosol]

20. Glucan transport via ATP transporter
   ATP [cytosol] + H2O [cytosol] + Beta-1,3/1,4-glucan (Barley, n=4, Glc beta1->3,4 Glc) [extracellular space] -> ADP [cytosol] + H+ [cytosol] + Phosphate [cytosol] + Beta-1,3/1,4-glucan (Barley, n=4, Glc beta1->3,4 Glc) [cytosol]

21. Glycine betaine transport via proton symport, reversible
   Glycine betaine [extracellular space] + H+ [extracellular space] <-> Glycine betaine [cytosol] + H+ [cytosol]
   Genes: WP_083541885.1

22. Hexadecanoate transport via proton symport
   H+ [periplasm] + Hexadecanoate (n-C16:0) [periplasm] -> H+ [cytosol] + Hexadecanoate (n-C16:0) [cytosol]
   Genes: WP_083541969.1

23. Hexanesulfonate transport via ABC system
   ATP [cytosol] + H2O [cytosol] + Hexanesulfonate [extracellular space] -> ADP [cytosol] + H+ [cytosol] + Phosphate [cytosol] + Hexanesulfonate [cytosol]

24. Mercury transport
   Hg2+ [extracellular space] <-> Hg2+ [cytosol]
   Genes: WP_068396232.1

25. Ydroxyphenylacetate transport in via proton symporter
   H+ [extracellular space] + 4-Hydroxyphenylacetate [extracellular space] <-> H+ [cytosol] + 4-Hydroxyphenylacetate [cytosol]

26. Inosine transport in via proton symport
   H+ [extracellular space] + Inosine [extracellular space] -> H+ [cytosol] + Inosine [cytosol]
   Genes: WP_083541878.1

27. Inositol transport in via proton symport
   H+ [extracellular space] + Myo-Inositol [extracellular space] <-> H+ [cytosol] + Myo-Inositol [cytosol]

28. Lactose transport via PEP:Pyr PTS
   Phosphoenolpyruvate [cytosol] + Lactose [extracellular space] -> Pyruvate [cytosol] + Lactose-6-phosphate [cytosol]

29. Laminoribiose transport via ABC-transporter
   ATP [cytosol] + H2O [cytosol] + Laminaribiose [extracellular space] -> ADP [cytosol] + H+ [cytosol] + Phosphate [cytosol] + Laminaribiose [cytosol]

30. Magnesium transport in/out via permease (no H+)
   Magnesium [extracellular space] -> Magnesium [cytosol]
   Genes: WP_068397390.1 or WP_068402588.1 or WP_068402777.1

31. Sodium proton antiporter (H:NA is 2)
   Sodium [cytosol] + 2 H+ [extracellular space] -> 2 H+ [cytosol] + Sodium [extracellular space]
   Genes: WP_068400670.1

32. Nitrate transport in via nitrite antiport
   Nitrite [cytosol] + Nitrate [extracellular space] -> Nitrate [cytosol] + Nitrite [extracellular space]
   Genes: WP_068402216.1

33. O-antigen unit (O5) translocase
   H+ [periplasm] + Undecaprenyl diphosphate galactose-rhamnose-mannose-abequose-acetyl [cytosol] -> H+ [cytosol] + Undecaprenyl diphosphate galactose-rhamnose-mannose-abequose-acetyl [periplasm]

34. O-antigen unit (O5) translocase
   Undecaprenyl diphosphate galactose-rhamnose-mannose-abequose-acetyl [periplasm] -> Undecaprenyl diphosphate galactose-rhamnose-mannose-abequose-acetyl [extracellular space]

35. Phosphate transport via ABC system, EC 3.6.3.27
   ATP [cytosol] + H2O [cytosol] + Phosphate [extracellular space] -> ADP [cytosol] + H+ [cytosol] + 2 Phosphate [cytosol]
   Genes: WP_068396797.1

36. SKMt2
   H+ [extracellular space] + Shikimate [extracellular space] <-> H+ [cytosol] + Shikimate [cytosol]
   Genes: WP_083541891.1

37. Spermidine transport via ABC system, EC 3.6.3.31
   ATP [cytosol] + H2O [cytosol] + Spermidine [extracellular space] -> ADP [cytosol] + H+ [cytosol] + Phosphate [cytosol] + Spermidine [cytosol]

38. Sulfur diffusion
   Sulfur [extracellular space] <-> Sulfur [cytosol]
   Genes: none (spontaneous)

39. Sulfate transport via ABC system, EC 3.6.3.25
   ATP [cytosol] + H2O [cytosol] + Sulfate [extracellular space] -> ADP [cytosol] + H+ [cytosol] + Phosphate [cytosol] + Sulfate [cytosol]
   Genes: WP_068395839.1 or (WP_068401951.1 and WP_068401953.1 and WP_068401955.1 and WP_068401957.1)

40. L threonine reversible transport via proton symport
   H+ [extracellular space] + L-Threonine [extracellular space] <-> H+ [cytosol] + L-Threonine [cytosol]
   Genes: WP_068396702.1

41. Trehalose  transport via ABC system
   ATP [cytosol] + H2O [cytosol] + Trehalose [extracellular space] -> ADP [cytosol] + H+ [cytosol] + Phosphate [cytosol] + Trehalose [cytosol]

42. Trehalose transport via PEP:Pyr PTS, EC 2.7.1.69
   Phosphoenolpyruvate [cytosol] + Trehalose [extracellular space] -> Pyruvate [cytosol] + Alpha,alpha'-Trehalose 6-phosphate [cytosol]

43. Thiosulfate transport via ABC system, EC 3.6.3.25
   ATP [cytosol] + H2O [cytosol] + Thiosulfate [extracellular space] -> ADP [cytosol] + H+ [cytosol] + Phosphate [cytosol] + Thiosulfate [cytosol]
   Genes: WP_068395839.1 or (WP_068401951.1 and WP_068401953.1 and WP_068401955.1 and WP_068401957.1)

44. Urate permease
   H+ [extracellular space] + Urate [extracellular space] <-> H+ [cytosol] + Urate [cytosol]

45. Zinc transport out via antiport
   Zinc [cytosol] + H+ [extracellular space] + Potassium [extracellular space] -> H+ [cytosol] + Potassium [cytosol] + Zinc [extracellular space]
   Genes: WP_068401514.1

46. Cobalt transport via ABC system
   ATP [cytosol] + H2O [cytosol] + Co2+ [extracellular space] -> ADP [cytosol] + Co2+ [cytosol] + H+ [cytosol] + Phosphate [cytosol]
   Genes: WP_068403378.1 and WP_068403382.1 and WP_083542534.1

47. Cobalt (Co+2) transport via diffusion (extracellular to cytoplasm)
   Co2+ [cytosol] <-> Co2+ [extracellular space]
   Genes: WP_068397390.1

48. Copper transport via ABC system, EC 3.6.3.4
   ATP [cytosol] + H2O [cytosol] + Cu2+ [extracellular space] -> ADP [cytosol] + Cu2+ [cytosol] + H+ [cytosol] + Phosphate [cytosol]
   Genes: WP_068397211.1

49. Copper export via ATPase, EC 3.6.3.4
   ATP [cytosol] + Cu2+ [cytosol] + H2O [cytosol] -> ADP [cytosol] + H+ [cytosol] + Phosphate [cytosol] + Cu2+ [extracellular space]
   Genes: WP_068397201.1 or WP_068397211.1 or WP_068398463.1 or WP_068400280.1 or WP_083541987.1

Subsystem: Transport